Pathway: Galactose metabolism - Anatilimnocola aquadivae NA78
KEGG pathway aaqd00052
Organism: Anatilimnocola aquadivae NA78
Derived from the reference map by orthology, which does not show that the pathway is active here.
Only part of this genome's gene assignments is listed here.
Class: Metabolism > Carbohydrate metabolism

## Reactions
- UDP-alpha-D-galactose <=> UDP-glucose. UDP-glucose <=> UDP-alpha-D-galactose (R00291, EC 5.1.3.2). Catalysed by UDP-glucose 4-epimerase: galE (NA78x_000098).
